Organism: Eragrostis curvula
Source: MapMan bin assignment (PLAZA 5.0)

Genes assigned to this bin (2):
- EJB05_38615
- EJB05_18788

MapMan bin: Lipid metabolism > sphingolipid biosynthesis > delta-4 sphingolipid desaturase (DSD)
Identifier: 5.4.5
Parent bin: Lipid metabolism > sphingolipid biosynthesis
